Protoheme biosynthesis in Fonsecaea multimorphosa CBS 102226

Class: Porphyrin-containing compound metabolism. Proteins placed by automatic annotation (unreviewed entries).

Sub-pathway: protoheme from protoporphyrin-IX
Step 1 of 1: protoporphyrin ferrochelatase (EC 4.98.1.1). Genes: Z520_07564 (A0A0D2K1F0)
  heme b + 2 H(+) = protoporphyrin IX + Fe(2+) [RHEA:22584]
